Organism: Indibacter alkaliphilus LW1. Proteins placed by automatic annotation (unreviewed entries).

Sub-pathway: L-valine from pyruvate
Step 1 of 4: acetolactate synthase (EC 2.2.1.6). Genes: A33Q_0554 (S2DKG8), A33Q_0553 (S2EB61)
  2 pyruvate + H(+) = (2S)-2-acetolactate + CO2 [RHEA:25249]
Step 3 of 4: dihydroxy-acid dehydratase (EC 4.2.1.9). Genes: ilvD (A33Q_0552, S2DKU7)
  (2R)-2,3-dihydroxy-3-methylbutanoate = 3-methyl-2-oxobutanoate + H2O [RHEA:24809]
  (2R,3R)-2,3-dihydroxy-3-methylpentanoate = (S)-3-methyl-2-oxopentanoate + H2O [RHEA:27694]
Step 4 of 4: branched-chain-amino-acid transaminase (EC 2.6.1.42). Genes: A33Q_3086 (S2D9Y7)
  L-leucine + 2-oxoglutarate = 4-methyl-2-oxopentanoate + L-glutamate [RHEA:18321]
  L-valine + 2-oxoglutarate = 3-methyl-2-oxobutanoate + L-glutamate [RHEA:24813]
  L-isoleucine + 2-oxoglutarate = (S)-3-methyl-2-oxopentanoate + L-glutamate [RHEA:24801]

Not placed at a step:
Other members. Genes: A33Q_0555 (S2DQQ8)

Pathway: L-valine biosynthesis (amino-acid biosynthesis) in Indibacter alkaliphilus LW1.
